Trehalose biosynthesis in Pontixanthobacter gangjinensis

Class: Glycan biosynthesis. Proteins placed by automatic annotation (unreviewed entries).

Member: trehalose-phosphatase (EC 3.1.3.12). Genes: otsB (GRI36_04930, A0A6I4SM80)
  alpha,alpha-trehalose 6-phosphate + H2O = alpha,alpha-trehalose + phosphate [RHEA:23420]
